# Sulfur relay system - Candidatus Gullanella endobia
KEGG pathway ged04122
Organism: Candidatus Gullanella endobia (Prokaryotes > Bacteria > Enterobacteria > Gullanella)
Projected from a reference pathway through KEGG orthologs, so not all of it need apply to this organism.
Class: Genetic Information Processing > Folding, sorting and degradation

Ubiquitin and ubiquitin-like proteins (Ubls) are signalling messengers that control many cellular functions, such as cell proliferation, apoptosis, and DNA repair. It is suggested that Ub-protein modification evolved from prokaryotic sulfurtransfer systems. Molybdenum cofactor (Moco) and thiamin are sulfur-containing cofactors whose biosynthesis includes a key sulfur transfer step that uses unique sulfur carrier proteins, MoaD and ThiS. Ubiquitin, MoaD, and ThiS are all structurally related proteins whose C-termini are activated through adenylation by homologous E1-like enzymes. s2T biosynthesis may share similar chemistry with Moco and thiamin synthesis. In Saccharomyces cerevisiae, Urm1 and Uba4 function as part of a ubl protein conjugation system, though they have sequence homology to bacterial sulfur-transfer enzymes and the ability to function in sulfur transfer.

## Interactions and regulation (reference wiring, genes placed by orthology)
* iscS activates tusA.
* tusA activates tusD.
* tusD activates dsrF and tusE.
* tusE activates mnmA by binding.
* tusB activates dsrF.

## Genes
* iscS (FVIR_GE00011): Cysteine desulfurase [K04487; EC 2.8.1.7]
* tusA (FVIR_GE00306): Sulfurtransferase TusA [K04085; EC 2.8.1.-]
* tusB (FVIR_GE00034): Protein TusB [K07237]
* dsrF (FVIR_GE00033): Intracellular sulfur oxidation protein DsrF [K07236]
* tusD (FVIR_GE00032): Sulfurtransferase TusD [K07235; EC 2.8.1.-]
* tusE (FVIR_GE00280): Sulfurtransferase TusE [K11179; EC 2.8.1.-]
* mnmA (FVIR_GE00471): tRNA-specific 2-thiouridylase MnmA [K00566; EC 2.8.1.13]
